188915.3 (emmamglass/ProbioticsAndWomensHealth): Transport
Organism: Mycobacterium engbaekii
39 reactions.
The model file names no subsystems; reactions are grouped by the subsystem or pathway that their identifiers have in BiGG, VMH, KEGG or MetaCyc, so a group may be only a fragment of its pathway.

1. Riboflavin reversible mitochondrial transport (rxn09715_c)
   Riboflavin [extracellular] <=> Riboflavin [cytosol]

2. Chloride/Proton Antiport (rxn08233_c)
   2 Cl- [extracellular] + H+ [extracellular] <=> H+ [cytosol] + 2 Cl- [cytosol]

3. Light_rxn_1 (rxn31584_c)
   2 NADPH [cytosol] + O2 [cytosol] + 14 H+ [cytosol] => 2 H2O [extracellular] + 2 NADP [cytosol] + 12 H+ [extracellular]

4. Folate Transport (Plasma Membrane) (rxn29888_c)
   Folate [extracellular] <=> Folate [cytosol]

5. Oxaloacetate Decarboxylase (na pump) (rxn30509_c)
   Oxaloacetate [extracellular] + 2 Na+ [extracellular] + H+ [extracellular] <=> CO2 [cytosol] + Pyruvate [cytosol] + 2 Na+ [cytosol]

6. Cotransport of L-methionine and H+ (rxn47471_c)
   2 L-Methionine [extracellular] + 2 H+ [extracellular] <=> 2 L-Methionine [cytosol] + 2 H+ [cytosol]

7. Fructose-6-phosphate transport via phosphate antiport (rxn05554_c)
   D-fructose-6-phosphate [extracellular] + 2 Phosphate [extracellular] <=> 2 Phosphate [cytosol] + D-fructose-6-phosphate [cytosol]

8. D-Fructose 6-phosphate transport via proton symport (rxn12537_c)
   H+ [extracellular] + D-fructose-6-phosphate [extracellular] <=> H+ [cytosol] + D-fructose-6-phosphate [cytosol]

9. magnesium transport in/out via permease (no H+) (rxn05616_c), EC 1.A.35.-.-
   Mg [extracellular] <=> Mg [cytosol]

10. Nonpolar-Amino-Acid-Transporting Atpase (rxn18585_c), EC 3.6.3.22
   L-Tryptophan [extracellular] + H2O [extracellular] + ATP [cytosol] => ADP [cytosol] + Phosphate [cytosol] + L-Tryptophan [cytosol] + H+ [cytosol]

11. Vitamin B6 Transport (Plasma Membrane) (rxn13097_c)
   Pyridoxol [extracellular] <=> Pyridoxol [cytosol]

12. Cotransport of L-phenylalanine and H+ (rxn40745_c)
   2 L-Phenylalanine [extracellular] + 2 H+ [extracellular] <=> 2 L-Phenylalanine [cytosol] + 2 H+ [cytosol]

13. cytosine transport via diffusion (extracellular to periplasm) (rxn08267_c)
   Cytosine [extracellular] <=> Cytosine [cytosol]

14. Nonpolar-Amino-Acid-Transporting Atpase (rxn05168_c), EC 3.6.3.22
   L-Valine [extracellular] + H2O [extracellular] + ATP [cytosol] => ADP [cytosol] + Phosphate [cytosol] + H+ [cytosol] + L-Valine [cytosol]

15. manganese transport in via permease (no H+) (rxn08947_c)
   Mn2+ [extracellular] <=> Mn2+ [cytosol]

16. adenosine transport via diffusion (extracellular to periplasm) (rxn08069_c)
   Adenosine [extracellular] <=> Adenosine [cytosol]

17. TRANS-RXN0-240.cp (rxn29122_c)
   BIOT [extracellular] <=> BIOT [cytosol]

18. Cotransport of L-histidine and H+ (rxn44825_c)
   2 H+ [extracellular] + 2 L-Histidine [extracellular] <=> 2 H+ [cytosol] + 2 L-Histidine [cytosol]

19. Cotransport of L-leucine and H+ (rxn46214_c)
   2 H+ [extracellular] + 2 L-Leucine [extracellular] <=> 2 H+ [cytosol] + 2 L-Leucine [cytosol]

20. ATP phosphohydrolase (polar-amino-acid-importing) (rxn18579_c), EC 3.6.3.21
   H2O [extracellular] + ATP [cytosol] + L-Tyrosine [extracellular] => ADP [cytosol] + Phosphate [cytosol] + H+ [cytosol] + L-Tyrosine [cytosol]

21. JM_Cre_733 (rxn34088_c)
   Oxaloacetate [extracellular] + H+ [extracellular] + Citrate [extracellular] <=> Oxaloacetate [cytosol] + H+ [cytosol] + Citrate [cytosol]

22. calcium (Ca+2) transport via diffusion (extracellular to periplasm) (rxn08186_c)
   Ca2+ [extracellular] <=> Ca2+ [cytosol]

23. Nicotinamide Transport (rxn10867_c)
   Nicotinamide [extracellular] <=> Nicotinamide [cytosol]

24. Thiamine transport via diffusion (extracellular to periplasm) (rxn09300_c)
   Thiamin [extracellular] <=> Thiamin [cytosol]

25. Phosphate-Transporting Atpase (rxn05145_c), EC 3.6.3.27, 3.A.1.7.-, 7.3.2.1
   H2O [extracellular] + Phosphate [extracellular] + ATP [cytosol] => ADP [cytosol] + 2 Phosphate [cytosol] + H+ [cytosol]

26. TRANS-RXN-227.cm (rxn29082_c)
   Citrulline [extracellular] <=> Citrulline [cytosol]

27. cobalt (Co+2) transport via diffusion (extracellular to periplasm) (rxn08241_c)
   Co2+ [extracellular] <=> Co2+ [cytosol]

28. L-Lysine Transport Out Via Proton Antiport Reversible (rxn05305_c)
   L-Lysine [extracellular] + H+ [extracellular] <=> L-Lysine [cytosol] + H+ [cytosol]

29. Cotransport of L-cysteine and H+ (rxn47074_c)
   2 H+ [extracellular] + 2 L-Cysteine [extracellular] <=> 2 H+ [cytosol] + 2 L-Cysteine [cytosol]

30. Trans-Rxnbwi-115637.Ce.Maizeexp.Thr_Thr (rxn05300_c)
   H+ [extracellular] + L-Threonine [extracellular] <=> H+ [cytosol] + L-Threonine [cytosol]

31. Asparagine/Na+ symporter (rxn34491_c)
   L-Asparagine [extracellular] + Na+ [extracellular] <=> L-Asparagine [cytosol] + Na+ [cytosol]

32. Cotransport of L-alanine and H+ (rxn47859_c)
   2 L-Alanine [extracellular] + 2 H+ [extracellular] <=> 2 L-Alanine [cytosol] + 2 H+ [cytosol]

33. - (rxn32502_c)
   L-Glutamate [extracellular] + L-Proline [extracellular] <=> L-Glutamate [cytosol] + L-Proline [cytosol]

34. aspartate-glutamate peroxisomal shuttle (rxn09865_c)
   L-Glutamate [extracellular] + L-Aspartate [extracellular] <=> L-Glutamate [cytosol] + L-Aspartate [cytosol]

35. Cotransport of L-glycine and H+ (rxn42058_c)
   2 Glycine [extracellular] + 2 H+ [extracellular] <=> 2 Glycine [cytosol] + 2 H+ [cytosol]

36. glucose transport via diffusion (extracellular to periplasm) (rxn08617_c)
   D-Glucose [extracellular] <=> D-Glucose [cytosol]

37. sodium independent glutamine/arginine exchange (rxn27379_c)
   L-Arginine [extracellular] + L-Glutamine [extracellular] <=> L-Arginine [cytosol] + L-Glutamine [cytosol]

38. Trans-Rxnbwi-115637.Ce.Maizeexp.Ile_Ile (rxn05244_c)
   H+ [extracellular] + L-Isoleucine [extracellular] <=> H+ [cytosol] + L-Isoleucine [cytosol]

39. Cotransport of L-serine and H+ (rxn42988_c)
   2 L-Serine [extracellular] + 2 H+ [extracellular] <=> 2 L-Serine [cytosol] + 2 H+ [cytosol]